A KEGG organism pathway
Organism: Arthrobacter jinronghuae (Prokaryotes > Bacteria > Actinomycetota > Arthrobacter)
Projected from a reference pathway through KEGG orthologs, so not all of it need apply to this organism.
Only part of this genome's gene assignments is listed here.

[Genes]
N2K98_06070: polyribonucleotide nucleotidyltransferase [K00962; EC 2.7.7.8]
ruvC (N2K98_10015): crossover junction endodeoxyribonuclease RuvC [K01159; EC 3.1.21.10]
dnaB (N2K98_16980): replicative DNA helicase [K02314; EC 5.6.2.3]
dnaG (N2K98_05435): DNA primase [K02316; EC 2.7.7.101]
polA (N2K98_08770): DNA polymerase I [K02335; EC 2.7.7.7]
dnaE (N2K98_06900): DNA polymerase III subunit alpha [K02337; EC 2.7.7.7]
dnaN (N2K98_00010): DNA polymerase III subunit beta [K02338; EC 2.7.7.7]
holA (N2K98_09625): DNA polymerase III subunit delta [K02340; EC 2.7.7.7]
N2K98_02255: DNA polymerase III subunit delta' [K02341; EC 2.7.7.7]
N2K98_11555: exonuclease domain-containing protein [K02342; EC 2.7.7.7]
N2K98_12515: 3'-5' exonuclease [K02342; EC 2.7.7.7]
N2K98_01060: DNA polymerase III subunit gamma and tau [K02343; EC 2.7.7.7]
ssb (N2K98_10710): single-stranded DNA-binding protein [K03111]
N2K98_11535: SMC family ATPase [K03546]
ruvB (N2K98_10005): Holliday junction branch migration DNA helicase RuvB [K03551; EC 5.6.2.4]
recA (N2K98_06180): recombination protein RecA [K03553]
recO (N2K98_09540): DNA repair protein RecO (recombination protein O) [K03584]
recF (N2K98_00015): DNA replication and repair protein RecF [K03629]
recN (N2K98_06500): DNA repair protein RecN (Recombination protein N) [K03631]
N2K98_01910: RecQ family ATP-dependent DNA helicase [K03654; EC 5.6.2.4]
N2K98_02995: RecQ family ATP-dependent DNA helicase [K03654; EC 5.6.2.4]
N2K98_11175: ATP-dependent DNA helicase RecG [K03655; EC 5.6.2.4]
pcrA (N2K98_02845): DNA helicase PcrA [K03657; EC 5.6.2.4]
N2K98_12470: ATP-dependent DNA helicase UvrD2 [K03657; EC 5.6.2.4]
N2K98_12500: ATP-dependent helicase [K03657; EC 5.6.2.4]
N2K98_09785: primosomal protein N' [K04066; EC 5.6.2.4]
recR (N2K98_01055): recombination protein RecR [K06187]

Name of this pathway: Homologous recombination - Arthrobacter jinronghuae
KEGG pathway ajr03440
Class: Genetic Information Processing > Replication and repair
